Organism: Tarenaya hassleriana
Source: MapMan bin assignment (PLAZA 5.0)

Genes assigned to this bin (1):
- THA.LOC104818027

MapMan bin: Chromatin organisation > post-translational histone modification > histone lysine methylation > JmjC group histone demethylase activities > histone demethylase (KDM5)
Identifier: 12.3.3.8.2
Parent bin: Chromatin organisation > post-translational histone modification > histone lysine methylation > JmjC group histone demethylase activities
